MapMan bin: Cell cycle organisation > DNA replication > elongation > DNA-tracking platform > PCNA sliding clamp loader complex > component RFC1
Species: Avicennia marina
Database: MapMan bin assignment (PLAZA 5.0)
Identifier: 13.2.3.4.2.1
Parent bin: Cell cycle organisation > DNA replication > elongation > DNA-tracking platform > PCNA sliding clamp loader complex

Genes assigned to this bin (3):
- MSTRG.21010
- MSTRG.21004
- MSTRG.21003
